Hopanoid biosynthesis in Trichormus variabilis SAG 1403-4b

Class: Secondary metabolite biosynthesis. Proteins placed by automatic annotation (unreviewed entries).

Other members. Genes: shc (DSM107003_40260, A0A3S1A678)
